One subsystem of EMBL GEMs Cupriavidus basilensis 4G11, a genome-scale metabolic model of Cupriavidus basilensis 4G11: 22 reactions and 23 genes.
The model file names no subsystems; reactions are grouped by the subsystem or pathway that their identifiers have in BiGG, VMH, KEGG or MetaCyc, so a group may be only a fragment of its pathway.

1. Adenylosuccinate synthase, EC 6.3.4.4
   L-Aspartate + GTP + IMP -> N6-(1,2-Dicarboxyethyl)-AMP + GDP + 2 H+ + Phosphate  (cytosol)
   Genes: WP_043347433.1

2. Adenylsuccinate lyase, EC 4.3.2.2
   N6-(1,2-Dicarboxyethyl)-AMP <-> AMP + Fumarate  (cytosol)
   Genes: WP_043349510.1

3. Adenylosuccinate lyase, EC 4.3.2.2
   (S)-2-[5-Amino-1-(5-phospho-D-ribosyl)imidazole-4-carboxamido]succinate <-> 5-Amino-1-(5-Phospho-D-ribosyl)imidazole-4-carboxamide + Fumarate  (cytosol)
   Genes: WP_043349510.1

4. Phosphoribosylaminoimidazolecarboxamide formyltransferase, EC 2.1.2.3
   10-Formyltetrahydrofolate + 5-Amino-1-(5-Phospho-D-ribosyl)imidazole-4-carboxamide <-> 5-Formamido-1-(5-phospho-D-ribosyl)imidazole-4-carboxamide + 5,6,7,8-Tetrahydrofolate  (cytosol)
   Genes: WP_043343721.1

5. IMP cyclohydrolase, EC 3.5.4.10
   H2O + IMP <-> 5-Formamido-1-(5-phospho-D-ribosyl)imidazole-4-carboxamide  (cytosol)
   Genes: WP_043343721.1

6. Phosphoribosylglycinamide formyltransferase, EC 2.1.2.2
   10-Formyltetrahydrofolate + N1-(5-Phospho-D-ribosyl)glycinamide <-> N2-Formyl-N1-(5-phospho-D-ribosyl)glycinamide + H+ + 5,6,7,8-Tetrahydrofolate  (cytosol)
   Genes: WP_043349299.1

7. Phosphoribosylformylglycinamidine synthase, EC 6.3.5.3
   ATP + N2-Formyl-N1-(5-phospho-D-ribosyl)glycinamide + L-Glutamine + H2O -> ADP + 2-(Formamido)-N1-(5-phospho-D-ribosyl)acetamidine + L-Glutamate + H+ + Phosphate  (cytosol)
   Genes: WP_043345959.1

8. Phosphoribosylaminoimidazole synthase, EC 6.3.3.1
   ATP + 2-(Formamido)-N1-(5-phospho-D-ribosyl)acetamidine -> ADP + 5-amino-1-(5-phospho-D-ribosyl)imidazole + 2 H+ + Phosphate  (cytosol)
   Genes: WP_043349381.1

9. Aspartate carbamoyltransferase, EC 2.1.3.2
   L-Aspartate + Carbamoyl phosphate -> N-Carbamoyl-L-aspartate + H+ + Phosphate  (cytosol)
   Genes: WP_043348713.1

10. Dihydroorotase, EC 3.5.2.3
   (S)-Dihydroorotate + H2O <-> N-Carbamoyl-L-aspartate + H+  (cytosol)
   Genes: WP_043343656.1 or WP_043348711.1 or WP_043354801.1

11. CTP synthase (glutamine), EC 6.3.4.2
   ATP + L-Glutamine + H2O + UTP -> ADP + CTP + L-Glutamate + 2 H+ + Phosphate  (cytosol)
   Genes: F7R26_RS06435

12. Dihydoorotic acid dehydrogenase (quinone8)
   (S)-Dihydroorotate + Ubiquinone-8 -> Orotate + Ubiquinol-8  (cytosol)
   Genes: WP_043345269.1

13. Orotate phosphoribosyltransferase, EC 2.4.2.10
   Orotidine 5'-phosphate + Diphosphate <-> Orotate + 5-Phospho-alpha-D-ribose 1-diphosphate  (cytosol)
   Genes: WP_006162743.1

14. Glutamine phosphoribosyldiphosphate amidotransferase, EC 2.4.2.14
   L-Glutamine + H2O + 5-Phospho-alpha-D-ribose 1-diphosphate -> L-Glutamate + Diphosphate + 5-Phospho-beta-D-ribosylamine  (cytosol)
   Genes: WP_043347975.1

15. Phosphoribosylglycinamide synthase, EC 6.3.4.13
   ATP + Glycine + 5-Phospho-beta-D-ribosylamine <-> ADP + N1-(5-Phospho-D-ribosyl)glycinamide + H+ + Phosphate  (cytosol)
   Genes: WP_043344558.1

16. GAR transformylase-T, EC 2.1.2.-
   ATP + Formate + N1-(5-Phospho-D-ribosyl)glycinamide -> ADP + N2-Formyl-N1-(5-phospho-D-ribosyl)glycinamide + H+ + Phosphate  (cytosol)
   Genes: WP_082055053.1

17. Dihydroorotic acid (menaquinone-8)
   (S)-Dihydroorotate + Menaquinone 8 -> Menaquinol 8 + Orotate  (cytosol)
   Genes: WP_043345269.1

18. Dihydoorotic acid dehydrogenase  irreversible, EC 1.3.99.11
   (S)-Dihydroorotate + O2 -> Hydrogen peroxide + Orotate  (cytosol)
   Genes: WP_043345269.1

19. IMP dehydrogenase, EC 1.1.1.205
   H2O + IMP + Nicotinamide adenine dinucleotide -> H+ + Nicotinamide adenine dinucleotide - reduced + Xanthosine 5'-phosphate  (cytosol)
   Genes: WP_043342701.1 or WP_043346907.1 or WP_043358221.1

20. GMP synthase, EC 6.3.5.2
   ATP + L-Glutamine + H2O + Xanthosine 5'-phosphate -> AMP + L-Glutamate + GMP + 2 H+ + Diphosphate  (cytosol)
   Genes: WP_043346901.1

21. Orotidine-5'-phosphate decarboxylase, EC 4.1.1.23
   H+ + Orotidine 5'-phosphate -> CO2 + UMP  (cytosol)
   Genes: WP_043349590.1

22. Phosphoribosylaminoimidazolesuccinocarboxamide synthase, EC 6.3.2.6
   5-amino-1-(5-phospho-D-ribosyl)imidazole-4-carboxylate + L-Aspartate + ATP -> (S)-2-[5-Amino-1-(5-phospho-D-ribosyl)imidazole-4-carboxamido]succinate + ADP + H+ + Phosphate  (cytosol)
   Genes: WP_043343946.1 or WP_043348790.1

Subsystem: Purine and Pyrimidine Biosynthesis